Very long  fatty acid biosynthesis in Manihot esculenta

Organism: Manihot esculenta. PlantSEED functional roles with their genes and reactions; genes were assigned by protein similarity to curated Arabidopsis enzymes.

Very-long-chain (3R)-3-hydroxyacyl-[acyl-carrier protein] dehydratase (EC 4.2.1.134)
  genes: cassava4.1_017402m
  (3R)-3-hydroxy-lignoceroyl-CoA <=> H2O + (2E)-lignocerenoyl-CoA
  (3R)-3-hydroxy-behenoyl-CoA <=> H2O + (2E)-docosenoyl-CoA
  (3R)-3-hydroxy-cerotoyl-CoA <=> H2O + (2E)-cerotenoyl-CoA
Very-long-chain 3-oxoacyl-CoA reductase of elongase (EC 1.1.1.330)
  genes: cassava4.1_012002m, cassava4.1_011997m, cassava4.1_025074m
  NADP + (3R)-3-hydroxy-lignoceroyl-CoA <=> NADPH + H+ + 3-oxo-lignoceroyl-CoA
  NADP + (3R)-3-hydroxy-behenoyl-CoA <=> NADPH + H+ + 3-oxo-behenoyl-CoA
  NADP + (3R)-3-hydroxy-cerotoyl-CoA <=> NADPH + H+ + 3-oxo-cerotoyl-CoA
Very-long-chain 3-oxoacyl-CoA synthase (EC 2.3.1.199)
  genes: cassava4.1_006208m, cassava4.1_023673m, cassava4.1_034219m, cassava4.1_021847m, cassava4.1_005378m, cassava4.1_005869m, cassava4.1_005521m, cassava4.1_034223m, cassava4.1_031288m, cassava4.1_005634m, cassava4.1_007643m, cassava4.1_024919m, cassava4.1_007367m, cassava4.1_005777m, cassava4.1_003996m, cassava4.1_024638m, cassava4.1_007216m, cassava4.1_006929m, cassava4.1_021767m, cassava4.1_033986m, cassava4.1_028210m, cassava4.1_026424m, cassava4.1_006684m, cassava4.1_032675m, cassava4.1_005216m, cassava4.1_005280m, cassava4.1_032839m
  Malonyl-CoA + Very-long-Chain-234-Saturated-acyl-CoAs <=> CoA + CO2 + Very-Long-Chain-oxoacyl-CoAs
Very-long-chain enoyl-CoA reductase (EC 1.3.1.93)
  genes: cassava4.1_012373m, cassava4.1_012375m
  NADP + Very-long-Chain-234-Saturated-acyl-CoAs <=> NADPH + H+ + Very-Long-Chain-Trans-23-Dehydroacyl-CoA

Class: Fatty acids

MetaCyc pathways covered: very long chain fatty acid biosynthesis I